# Arginine biosynthesis - Rothia amarae
KEGG pathway rama00220
Organism: Rothia amarae (Prokaryotes > Bacteria > Actinomycetota > Rothia)
Derived from the reference map by orthology, which does not show that the pathway is active here.
Only part of this genome's gene assignments is listed here.
Class: Metabolism > Amino acid metabolism

Arginine biosynthesis, ornithine => arginine (module M00844, complete in this genome)
(1) Carbamoyl phosphate + L-Ornithine => L-Citrulline. Carbamoyl phosphate + L-Ornithine <=> Orthophosphate + L-Citrulline (R01398, EC 2.1.3.3). Catalysed by ornithine carbamoyltransferase: argF (IDM48_07700).
(2) L-Citrulline + L-Aspartate => N-(L-Arginino)succinate. ATP + L-Citrulline + L-Aspartate <=> AMP + Diphosphate + N-(L-Arginino)succinate (R01954, EC 6.3.4.5). Catalysed by argininosuccinate synthase: IDM48_07680.
(3) N-(L-Arginino)succinate => L-Arginine + Fumarate. N-(L-Arginino)succinate <=> Fumarate + L-Arginine (R01086, EC 4.3.2.1). Catalysed by argininosuccinate lyase: argH (IDM48_07675).

Ornithine-ammonia cycle (module M00978, partly present)
(1) Ammonia => L-Glutamine. ATP + L-Glutamate + Ammonia <=> ADP + Orthophosphate + L-Glutamine (R00253, EC 6.3.1.2). Catalysed by glutamine synthetase: glnA (IDM48_07085), glnA (IDM48_07100).
(2) L-Glutamine => Carbamoyl phosphate. 2 ATP + L-Glutamine + HCO3- + H2O <=> 2 ADP + Orthophosphate + L-Glutamate + Carbamoyl phosphate (R00575, EC 6.3.5.5). Catalysed by carbamoyl-phosphate synthase large subunit: carB (IDM48_05970); carbamoyl-phosphate synthase small subunit: carA (IDM48_05965).
(3) Carbamoyl phosphate => L-Citrulline. Reaction R01398 (argF), as in step 1 of module M00844.
(4) L-Citrulline => N-(L-Arginino)succinate. Reaction R01954 (IDM48_07680), as in step 2 of module M00844.
(5) N-(L-Arginino)succinate => L-Arginine. Reaction R01086 (argH), as in step 3 of module M00844.
(6) L-Arginine => CO2 + Ammonia. Reaction R13308.

Further reactions
  N-Acetyl-L-citrulline => L-Citrulline. N-Acetyl-L-citrulline + H2O <=> Acetate + L-Citrulline (R09107, EC 3.5.1.16). Catalysed by acetylornithine deacetylase: IDM48_00490.
  N-Acetylornithine => L-Ornithine. N-Acetylornithine + H2O <=> Acetate + L-Ornithine (R00669, EC 3.5.1.16). Catalysed by acetylornithine deacetylase: IDM48_00490.
  L-Glutamate <=> Ammonia. L-Glutamate + NAD+ + H2O <=> 2-Oxoglutarate + Ammonia + NADH + H+ (R00243, EC 1.4.1.2). Catalysed by glutamate dehydrogenase: IDM48_00585, IDM48_08510.
  L-Glutamine => Ammonia. L-Glutamine + H2O <=> L-Glutamate + Ammonia (R00256, EC 3.5.1.2, 6.3.5.5). Catalysed by glutaminase: IDM48_05435; carbamoyl-phosphate synthase large subunit: carB; carbamoyl-phosphate synthase small subunit: carA; phosphoribosylformylglycinamidine synthase subunit PurQ / glutaminase: purQ (IDM48_09895).
  Urea => Ammonia + HCO3-. Urea + 2 H2O <=> HCO3- + 2 Ammonia (R13420, EC 3.5.1.5). Catalysed by urease subunit alpha: ureC (IDM48_00455).
  2-Oxoglutarate => L-Glutamate. L-Alanine + 2-Oxoglutarate <=> Pyruvate + L-Glutamate (R00258, EC 2.6.1.2). Catalysed by alanine-synthesizing transaminase: IDM48_03525.
  2-Oxoglutarate => L-Glutamate. L-Aspartate + 2-Oxoglutarate <=> Oxaloacetate + L-Glutamate (R00355, EC 2.6.1.1). Catalysed by aspartate aminotransferase: IDM48_02905.

Modules complete in this genome
  Arginine biosynthesis, ornithine => arginine (M00844)
